AMP biosynthesis via de novo pathway in Sistotremastrum suecicum HHB10207 ss-3

Class: Purine metabolism. Proteins placed by automatic annotation (unreviewed entries).

Sub-pathway: AMP from IMP
Step 1 of 2: adenylosuccinate synthase (EC 6.3.4.4). Genes: SISSUDRAFT_1039293 (A0A166ISJ3)
  IMP + L-aspartate + GTP = N(6)-(1,2-dicarboxyethyl)-AMP + GDP + phosphate + 2 H(+) [RHEA:15753]
Step 2 of 2: adenylosuccinate lyase (EC 4.3.2.2). Genes: SISSUDRAFT_1128590 (A0A166DN29)
  N(6)-(1,2-dicarboxyethyl)-AMP = fumarate + AMP [RHEA:16853]
  (2S)-2-[5-amino-1-(5-phospho-beta-D-ribosyl)imidazole-4-carboxamido]succinate = 5-amino-1-(5-phospho-beta-D-ribosyl)imidazole-4-carboxamide + fumarate [RHEA:23920]
